Methane metabolism - Virgibacillus dokdonensis
KEGG pathway vpn00680
Organism: Virgibacillus dokdonensis (Prokaryotes > Bacteria > Bacilli > Virgibacillus)
Derived from the reference map by orthology, which does not show that the pathway is active here.
Class: Metabolism > Energy metabolism

Formaldehyde assimilation, ribulose monophosphate pathway (module M00345, partly present):
1) D-Ribulose 5-phosphate + Formaldehyde => D-arabino-Hex-3-ulose 6-phosphate. Reaction R05338. No gene is listed for this step.
2) D-arabino-Hex-3-ulose 6-phosphate <=> D-Fructose 6-phosphate (R05339, EC 5.3.1.27). Catalysed by 6-phospho-3-hexuloisomerase: hxlB (A21D_01729).
3) D-Fructose 6-phosphate => D-Fructose 1,6-bisphosphate. ATP + D-Fructose 6-phosphate <=> ADP + D-Fructose 1,6-bisphosphate (R00756, EC 2.7.1.11). Catalysed by 6-phosphofructokinase 1: pfkA (A21D_02965).
4) D-Fructose 1,6-bisphosphate <=> D-Glyceraldehyde 3-phosphate. D-Fructose 1,6-bisphosphate <=> Glycerone phosphate + D-Glyceraldehyde 3-phosphate (R01068, EC 4.1.2.13). Catalysed by fructose-bisphosphate aldolase, class I: fda (A21D_01610); fructose-bisphosphate aldolase, class II: fbaA_1 (A21D_00960), gatY_2 (A21D_01607), fbaA_2 (A21D_01925).

Serine biosynthesis, glycerate-3P => serine (module M00020, partly present):
1) 3-Phospho-D-glycerate => 3-Phosphonooxypyruvate. 3-Phospho-D-glycerate + NAD+ <=> 3-Phosphonooxypyruvate + NADH + H+ (R01513, EC 1.1.1.95). Catalysed by D-3-phosphoglycerate dehydrogenase / 2-oxoglutarate reductase: serA (A21D_02549).
2) 3-Phosphonooxypyruvate => O-Phospho-L-serine. Reaction R04173. No gene is listed for this step.
3) O-Phospho-L-serine => L-Serine. O-Phospho-L-serine + H2O <=> L-Serine + Orthophosphate (R00582, EC 3.1.3.3). Catalysed by phosphoserine phosphatase: yjjG_2 (A21D_02546).

Further reactions:
Glycine => L-Serine. 5,10-Methylenetetrahydrofolate + Glycine + H2O <=> Tetrahydrofolate + L-Serine (R00945, EC 2.1.2.1). Catalysed by glycine hydroxymethyltransferase: glyA (A21D_00942).
2-Phospho-D-glycerate <=> Phosphoenolpyruvate. 2-Phospho-D-glycerate <=> Phosphoenolpyruvate + H2O (R00658, EC 4.2.1.11). Catalysed by enolase 1/2/3: eno (A21D_00104).
Oxaloacetate => (S)-Malate. (S)-Malate + NAD+ <=> Oxaloacetate + NADH + H+ (R00342, EC 1.1.1.37). Catalysed by malate dehydrogenase: mdh_2 (A21D_02971).
Acetate <=> Acetyl phosphate. ATP + Acetate <=> ADP + Acetyl phosphate (R00315, EC 2.7.2.1). Catalysed by acetate kinase: ackA (A21D_02945).
Acetyl phosphate <=> Acetyl-CoA. Acetyl-CoA + Orthophosphate <=> CoA + Acetyl phosphate (R00230, EC 2.3.1.8). Catalysed by phosphate acetyltransferase: pta_1 (A21D_00985).
Acetate <=> Acetyl-CoA. ATP + Acetate + CoA <=> AMP + Diphosphate + Acetyl-CoA (R00235, EC 6.2.1.1). Catalysed by acetyl-CoA synthetase: acsA_2 (A21D_01418), acsA_3 (A21D_02366).
(2R)-3-Sulfolactate => 3-Sulfopyruvate. (2R)-3-Sulfolactate + NAD+ <=> 3-Sulfopyruvate + NADH + H+ (R07136, EC 1.1.1.37). Catalysed by malate dehydrogenase: mdh_2.
D-Fructose 1,6-bisphosphate => D-Fructose 6-phosphate. D-Fructose 1,6-bisphosphate + H2O <=> D-Fructose 6-phosphate + Orthophosphate (R00762, EC 3.1.3.11). Catalysed by fructose-1,6-bisphosphatase II: glpX (A21D_00957).
L-Serine => 5,10-Methylenetetrahydromethanopterin. L-Serine + 5,6,7,8-Tetrahydromethanopterin <=> 5,10-Methylenetetrahydromethanopterin + Glycine + H2O (R09099, EC 2.1.2.1). Catalysed by glycine hydroxymethyltransferase: glyA.
2-Phospho-D-glycerate <=> 3-Phospho-D-glycerate (R01518, EC 5.4.2.11, 5.4.2.12). Catalysed by 2,3-bisphosphoglycerate-dependent phosphoglycerate mutase: A21D_01042, pspA (A21D_01043); 2,3-bisphosphoglycerate-independent phosphoglycerate mutase: gpmI (A21D_00105).
Formate => CO2. Formate + NAD+ <=> H+ + CO2 + NADH (R00519, EC 1.17.1.9). Catalysed by formate dehydrogenase: A21D_00352.
Coenzyme F420 => Coenzyme F420-3. ATP + Coenzyme F420 + L-Glutamate <=> ADP + Coenzyme F420-3 + Orthophosphate (R09401, EC 6.3.2.32). Catalysed by gamma-F420-2:alpha-L-glutamate ligase: lysX (A21D_03084), rimK (A21D_03085).
Formaldehyde => Formate. Formaldehyde + NAD+ + H2O <=> Formate + NADH + H+ (R00604, EC 1.2.1.46). Catalysed by glutathione-independent formaldehyde dehydrogenase: fdhA (A21D_03968).
